Organism: Anaerotruncus colihominis. Proteins placed by automatic annotation (unreviewed entries).

Sub-pathway: L-tryptophan from chorismate
Step 5 of 5: tryptophan synthase (EC 4.2.1.20). Genes: B5F11_05765 (A0A1Y4N1A7), trpB (D0435_00275, A0A845QF13)
  (1S,2R)-1-C-(indol-3-yl)glycerol 3-phosphate + L-serine = D-glyceraldehyde 3-phosphate + L-tryptophan + H2O [RHEA:10532]

Pathway: L-tryptophan biosynthesis (amino-acid biosynthesis) in Anaerotruncus colihominis.
